Organism: Haloarcula limicola. Proteins placed by automatic annotation (unreviewed entries).

Other members. Genes: phaC (KTS45_15275, A0A8J7Y7M2), KTS45_15270 (A0A8J7YE47)

Pathway: poly-(R)-3-hydroxybutanoate biosynthesis (biopolymer metabolism) in Haloarcula limicola.
